Organism: Opisthorchis viverrini. Proteins placed by automatic annotation (unreviewed entries).

Member: protein xylosyltransferase (EC 2.4.2.26). Genes: T265_01011 (A0A075A4C1), X801_00950 (A0A1S8X8X1)
  L-seryl-[protein] + UDP-alpha-D-xylose = 3-O-(beta-D-xylosyl)-L-seryl-[protein] + UDP + H(+) [RHEA:50192]
Other members. Genes: T265_12678 (A0A075A003), X801_03923 (A0A1S8X0G6)

Pathway: heparan sulfate biosynthesis (glycan metabolism) in Opisthorchis viverrini.
